One subsystem of EMBL GEMs Deinococcus maricopensis DSM 21211, a genome-scale metabolic model of Deinococcus maricopensis DSM 21211: 11 reactions and 16 genes.
The model file names no subsystems; reactions are grouped by the subsystem or pathway that their identifiers have in BiGG, VMH, KEGG or MetaCyc, so a group may be only a fragment of its pathway.

1. Alkaline phosphatase  Dihydroneopterin, EC 3.1.3.1
   2-Amino-4-hydroxy-6-(erythro-1,2,3-trihydroxypropyl)dihydropteridine triphosphate + 3 H2O → Dihydroneopterin + 2 H+ + 3 Phosphate  (cytosol)
   Genes: WP_013556782.1

2. Glycolaldehyde dehydrogenase, EC 1.2.1.21
   Glycolaldehyde + H2O + NAD+ → Glycolate + 2 H+ + NADH  (cytosol)
   Genes: WP_013556166.1 or WP_013556257.1 or WP_013558079.1

3. 2-amino-4-hydroxy-6-hydroxymethyldihydropteridine diphosphokinase
   ATP + 2 Amino 4 hydroxy 6 hydroxymethyl 7 8 dihydropteridine → AMP + H+ + 2 Amino 4 hydroxy 6 hydroxymethyl 7 8 dihydropteridine diphosphate  (cytosol)
   Genes: WP_013556098.1

4. Dihydropteroate synthase, EC 2.5.1.15
   4-Aminobenzoate + 2 Amino 4 hydroxy 6 hydroxymethyl 7 8 dihydropteridine diphosphate → Dihydropteroate + Diphosphate  (cytosol)
   Genes: WP_013556096.1 or WP_013556098.1

5. Aminomethyltransferase, EC 2.1.2.10
   5-Formyltetrahydrofolate + H+ → H2O + 5,10-Methenyltetrahydrofolate  (cytosol)
   Genes: WP_013555735.1 or WP_083810829.1

6. Methenyltetrahydrofolate cyclohydrolase, EC 3.5.4.9
   H2O + 5,10-Methenyltetrahydrofolate ⇌ 10-Formyltetrahydrofolate + H+  (cytosol)
   Genes: WP_013555785.1 or WP_013557055.1 or WP_013557095.1

7. Formyltetrahydrofolate deformylase, EC 3.5.1.10
   10-Formyltetrahydrofolate + H2O → Formate + H+ + 5,6,7,8-Tetrahydrofolate  (cytosol)
   Genes: WP_013556052.1

8. Glycine Cleavage System, EC 2.1.2.10
   Glycine + NAD+ + 5,6,7,8-Tetrahydrofolate → CO2 + 5,10-Methylenetetrahydrofolate + NADH + Ammonium  (cytosol)
   Genes: WP_013555668.1 and WP_013556158.1 and WP_013556159.1 and WP_083810829.1

9. Methylenetetrahydrofolate dehydrogenase (NADP), EC 1.5.1.5
   5,10-Methylenetetrahydrofolate + NADP+ ⇌ 5,10-Methenyltetrahydrofolate + NADPH  (cytosol)
   Genes: WP_013557055.1 or WP_013557095.1

10. Tetrahydrofolate aminomethyltransferase, EC 2.1.2.10
   H2O + 5,10-Methenyltetrahydrofolate → 5-Formyltetrahydrofolate + H+  (cytosol)
   Genes: WP_043816708.1

11. Methylenetetrahydrofolate dehydrogenase  NAD, EC 1.5.1.15
   5,10-Methylenetetrahydrofolate + NAD+ → 5,10-Methenyltetrahydrofolate + NADH  (cytosol)
   Genes: WP_013557055.1

Genes: WP_013556782.1, WP_013556096.1, WP_013556098.1, WP_013555735.1, WP_083810829.1, WP_013556052.1, WP_013556166.1, WP_013556257.1, WP_013558079.1, WP_013555668.1, WP_013556158.1, WP_013556159.1, WP_013555785.1, WP_013557055.1, WP_013557095.1, WP_043816708.1

Subsystem: Folate Metabolism